Menaquinone biosynthesis in Streptococcus acidominimus

Class: Quinol/quinone metabolism. Proteins placed by automatic annotation (unreviewed entries).

Other members. Genes: BU200_04350 (A0A1Q8EE20), BU200_00455 (A0A1Q8EFV1)
